Phenylalanine metabolism in Alistipes dispar
Subsystem of 2585119.3 (emmamglass/ProbioticsAndWomensHealth), a genome-scale metabolic model of Alistipes dispar. It holds 8 reactions and 9 genes.
The model file names no subsystems; reactions are grouped by the subsystem or pathway that their identifiers have in BiGG, VMH, KEGG or MetaCyc, so a group may be only a fragment of its pathway.
Identifiers like lagg:B0E33_10030 are KEGG genes, often of other species, which seem to stand in for this genome's matching genes.

reaction | equation | compartment | EC | gene rule | PMID
rxn32389_c: 2-phenylacetamide amidohydrolase | 2-Phenylacetamide + H2O + H+ <-> PACT + NH3 | cytosol | 3.5.1.4 | lagg:B0E33_10030 or vei:Veis_0353 | -
rxn30045_c: Phenylacetate-Coa Ligase | ATP + CoA + PACT -> PPi + AMP + 2 H+ + Phenylacetyl-CoA | cytosol | 6.2.1.30 | dba:Dbac_1405 | -
rxn16679_c: Phenylacetyl-Coa:Oxygen Oxidoreductase (1,2-Epoxidizing) | Phenylacetyl-CoA + NADPH + O2 + H+ -> 2-(1,2-Epoxy-1,2-dihydrophenyl)acetyl-CoA + H2O + NADP | cytosol | 1.14.13.149 | nib:GU926_05930 | -
rxn38254_c: Phenylalanine Transaminase | Phenylpyruvate + L-Glutamate <-> L-Phenylalanine + 2-Oxoglutarate | cytosol | 2.6.1.1, 2.6.1.5, 2.6.1.57 | mdv:C5Q96_00430 or ada:A5CPEGH6_00180 | -
rxn01037_c: N-Benzoylglycine amidohydrolase | Hippurate + H2O <-> Glycine + Benzoate | cytosol | 3.5.1.32 | pfg:AB870_11965 | -
rxn33688_c: Caffeoyl-CoA O-methyltransferase | Caffeoyl-CoA + S-Adenosyl-L-methionine <-> Feruloyl-CoA + S-Adenosyl-homocysteine + H+ | cytosol | 2.1.1.104 | ada:A5CPEGH6_24120 | -
rxn04598_c: trans-Cinnamate,NADH:oxygen oxidoreductase (2,3-hydroxylating) | (E)-Cinnamate + NADH + O2 + H+ -> cis-3-(3-Carboxyethenyl)-3,5-cyclohexadiene-1,2-diol + NAD | cytosol | 1.14.12.19 | tro:trd_A0838 | -
rxn04597_c: 3-phenylpropanoate,NADH:oxygen oxidoreductase (2,3-hydroxylating) | Phenylpropanoate + NADH + O2 + H+ -> cis-3-(3-carboxyethyl)-3,5-cyclohexadiene-1,2-diol + NAD | cytosol | 1.14.12.19 | tro:trd_A0838 | -

Genes: lagg:B0E33_10030, vei:Veis_0353, mdv:C5Q96_00430, ada:A5CPEGH6_00180, pfg:AB870_11965, ada:A5CPEGH6_24120, nib:GU926_05930, dba:Dbac_1405, tro:trd_A0838